Glycolysis / Gluconeogenesis - Priestia flexa
KEGG pathway bfx00010
Organism: Priestia flexa (Prokaryotes > Bacteria > Bacilli > Priestia)
Derived from the reference map by orthology, which does not show that the pathway is active here.
Class: Metabolism > Carbohydrate metabolism

[Glycolysis (Embden-Meyerhof pathway), glucose => pyruvate (module M00001, complete in this genome)]
Step 1: alpha-D-Glucose => alpha-D-Glucose 6-phosphate. ATP + alpha-D-Glucose <=> ADP + alpha-D-Glucose 6-phosphate (R01786, EC 2.7.1.2). Catalysed by glucokinase: BC359_05220.
Step 2: alpha-D-Glucose 6-phosphate <=> D-Fructose 6-phosphate (R13199, EC 5.3.1.9). Catalysed by glucose-6-phosphate isomerase: BC359_03050.
Step 3: D-Fructose 6-phosphate => D-Fructose 1,6-bisphosphate. ATP + D-Fructose 6-phosphate <=> ADP + D-Fructose 1,6-bisphosphate (R00756, EC 2.7.1.11). Catalysed by 6-phosphofructokinase 1: BC359_08090.
Step 4: D-Fructose 1,6-bisphosphate <=> Glycerone phosphate + D-Glyceraldehyde 3-phosphate (R01068, EC 4.1.2.13). Catalysed by fructose-bisphosphate aldolase, class II: BC359_01835.
Step 5: Glycerone phosphate <=> D-Glyceraldehyde 3-phosphate. D-Glyceraldehyde 3-phosphate <=> Glycerone phosphate (R01015, EC 5.3.1.1). Catalysed by triosephosphate isomerase (TIM): BC359_02505.
Step 6: D-Glyceraldehyde 3-phosphate <=> 3-Phospho-D-glyceroyl phosphate. D-Glyceraldehyde 3-phosphate + Orthophosphate + NAD+ <=> 3-Phospho-D-glyceroyl phosphate + NADH + H+ (R01061, EC 1.2.1.12, 1.2.1.59). Catalysed by glyceraldehyde 3-phosphate dehydrogenase (phosphorylating): BC359_02495; glyceraldehyde-3-phosphate dehydrogenase (NAD(P)+) (phosphorylating): BC359_03935. Alternatively: D-Glyceraldehyde 3-phosphate + Orthophosphate + NADP+ <=> 3-Phospho-D-glyceroyl phosphate + NADPH + H+ (R01063, EC 1.2.1.59). Catalysed by glyceraldehyde-3-phosphate dehydrogenase (NAD(P)+) (phosphorylating): BC359_03935.
Step 7: 3-Phospho-D-glyceroyl phosphate <=> 3-Phospho-D-glycerate. ATP + 3-Phospho-D-glycerate <=> ADP + 3-Phospho-D-glyceroyl phosphate (R01512, EC 2.7.2.3). Catalysed by phosphoglycerate kinase: BC359_02500.
Step 8: 3-Phospho-D-glycerate <=> 2-Phospho-D-glycerate. 2-Phospho-D-glycerate <=> 3-Phospho-D-glycerate (R01518, EC 5.4.2.11, 5.4.2.12). Catalysed by 2,3-bisphosphoglycerate-dependent phosphoglycerate mutase: BC359_10700; 2,3-bisphosphoglycerate-independent phosphoglycerate mutase: BC359_02510.
Step 9: 2-Phospho-D-glycerate <=> Phosphoenolpyruvate. 2-Phospho-D-glycerate <=> Phosphoenolpyruvate + H2O (R00658, EC 4.2.1.11). Catalysed by enolase 1/2/3: BC359_02515.
Step 10: Phosphoenolpyruvate => Pyruvate. ATP + Pyruvate <=> ADP + Phosphoenolpyruvate (R00200, EC 2.7.1.40). Catalysed by pyruvate kinase: BC359_03865.

[Gluconeogenesis, oxaloacetate => fructose-6P (module M00003, complete in this genome)]
Step 1: Oxaloacetate => Phosphoenolpyruvate. ATP + Oxaloacetate <=> ADP + Phosphoenolpyruvate + CO2 (R00341, EC 4.1.1.49). Catalysed by phosphoenolpyruvate carboxykinase (ATP): BC359_03430.
Step 2: Phosphoenolpyruvate <=> 2-Phospho-D-glycerate. Reaction R00658 (BC359_02515), as in step 9 of module M00001.
Step 3: 2-Phospho-D-glycerate <=> 3-Phospho-D-glycerate. Reaction R01518 (BC359_10700, BC359_02510), as in step 8 of module M00001.
Step 4: 3-Phospho-D-glycerate <=> 3-Phospho-D-glyceroyl phosphate. Reaction R01512 (BC359_02500), as in step 7 of module M00001.
Step 5: 3-Phospho-D-glyceroyl phosphate <=> D-Glyceraldehyde 3-phosphate. Reaction R01061 (BC359_02495, BC359_03935), as in step 6 of module M00001. Alternatively: Reaction R01063 (BC359_03935), as in step 6 of module M00001.
Step 6: D-Glyceraldehyde 3-phosphate <=> Glycerone phosphate. Reaction R01015 (BC359_02505), as in step 5 of module M00001.
Step 7: Glycerone phosphate + D-Glyceraldehyde 3-phosphate <=> D-Fructose 1,6-bisphosphate. Reaction R01068 (BC359_01835), as in step 4 of module M00001.
Step 8: D-Fructose 1,6-bisphosphate => D-Fructose 6-phosphate. D-Fructose 1,6-bisphosphate + H2O <=> D-Fructose 6-phosphate + Orthophosphate (R00762, EC 3.1.3.11). Catalysed by fructose-1,6-bisphosphatase III: BC359_18050.

[Pyruvate oxidation, pyruvate => acetyl-CoA (module M00307, complete in this genome)]
Step 1: Pyruvate + Thiamin diphosphate => 2-(alpha-Hydroxyethyl)thiamine diphosphate. Pyruvate + Thiamin diphosphate <=> 2-(alpha-Hydroxyethyl)thiamine diphosphate + CO2 (R00014, EC 1.2.4.1). Catalysed by pyruvate dehydrogenase E1 component subunit alpha: BC359_14295; pyruvate dehydrogenase E1 component subunit beta: BC359_14290.
Step 2: 2-(alpha-Hydroxyethyl)thiamine diphosphate + Enzyme N6-(lipoyl)lysine <=> [Dihydrolipoyllysine-residue acetyltransferase] S-acetyldihydrolipoyllysine + Thiamin diphosphate (R03270, EC 1.2.4.1). Catalysed by pyruvate dehydrogenase E1 component subunit alpha: BC359_14295; pyruvate dehydrogenase E1 component subunit beta: BC359_14290.
Step 3: [Dihydrolipoyllysine-residue acetyltransferase] S-acetyldihydrolipoyllysine <=> Acetyl-CoA + Enzyme N6-(dihydrolipoyl)lysine. Acetyl-CoA + Enzyme N6-(dihydrolipoyl)lysine <=> CoA + [Dihydrolipoyllysine-residue acetyltransferase] S-acetyldihydrolipoyllysine (R02569, EC 2.3.1.12). Catalysed by pyruvate dehydrogenase E2 component (dihydrolipoyllysine-residue acetyltransferase): BC359_14285.
Alternative to steps 1-3: Pyruvate => Acetyl-CoA. Pyruvate + CoA + NAD+ <=> Acetyl-CoA + CO2 + NADH + H+ (R00209, EC 1.2.1.104). Catalysed by pyruvate dehydrogenase E1 component subunit alpha: BC359_14295; pyruvate dehydrogenase E1 component subunit beta: BC359_14290; dihydrolipoyl dehydrogenase: BC359_14280; pyruvate dehydrogenase E2 component (dihydrolipoyllysine-residue acetyltransferase): BC359_14285. Alternatively: 2 Reduced ferredoxin + Acetyl-CoA + CO2 + 2 H+ <=> 2 Oxidized ferredoxin + Pyruvate + CoA (R01196, EC 1.2.7.11). Catalysed by 2-oxoglutarate/2-oxoacid ferredoxin oxidoreductase subunit alpha: BC359_07210; 2-oxoglutarate/2-oxoacid ferredoxin oxidoreductase subunit beta: BC359_07215.
Step 4: Enzyme N6-(dihydrolipoyl)lysine <=> Enzyme N6-(lipoyl)lysine. Enzyme N6-(dihydrolipoyl)lysine + NAD+ <=> Enzyme N6-(lipoyl)lysine + NADH + H+ (R07618, EC 1.8.1.4). Catalysed by dihydrolipoyl dehydrogenase: BC359_14280.

[Further reactions]
alpha-D-Glucose <=> beta-D-Glucose (R01602, EC 5.1.3.3). Catalysed by aldose 1-epimerase: BC359_19055.
beta-D-Glucose => beta-D-Glucose 6-phosphate. ATP + beta-D-Glucose <=> ADP + beta-D-Glucose 6-phosphate (R01600, EC 2.7.1.2). Catalysed by glucokinase: BC359_05220.
alpha-D-Glucose 6-phosphate <=> beta-D-Glucose 6-phosphate (R02739, EC 5.3.1.9). Catalysed by glucose-6-phosphate isomerase: BC359_03050.
alpha-D-Glucose 6-phosphate <=> beta-D-Fructose 6-phosphate (R02740, EC 5.3.1.9). Catalysed by glucose-6-phosphate isomerase: BC359_03050.
Acetate => Acetyl-CoA. ATP + Acetate + CoA <=> AMP + Diphosphate + Acetyl-CoA (R00235, EC 6.2.1.1). Catalysed by acetyl-CoA synthetase: BC359_11395, BC359_03670.
Acetaldehyde <=> Acetate. Acetaldehyde + NAD+ + H2O <=> Acetate + NADH + H+ (R00710, EC 1.2.1.3). Catalysed by aldehyde dehydrogenase (NAD+): BC359_12665, BC359_13045.
(S)-Lactate <=> Pyruvate. (S)-Lactate + NAD+ <=> Pyruvate + NADH + H+ (R00703, EC 1.1.1.27). Catalysed by L-lactate dehydrogenase: BC359_05505, BC359_09045.
Ethanol <=> Acetaldehyde. Ethanol + NAD+ <=> Acetaldehyde + NADH + H+ (R00754, EC 1.1.1.1). Catalysed by S-(hydroxymethyl)glutathione dehydrogenase / alcohol dehydrogenase: BC359_15065, BC359_15365.
D-Glucose 1-phosphate <=> alpha-D-Glucose 6-phosphate (R00959, EC 5.4.2.2). Catalysed by phosphoglucomutase: BC359_15425, BC359_17835.
D-Glucose => alpha-D-Glucose 6-phosphate. Protein N(pi)-phospho-L-histidine + D-Glucose <=> Protein histidine + alpha-D-Glucose 6-phosphate (R02738, EC 2.7.1.199). Catalysed by sugar PTS system EIIA component: BC359_07975; glucose PTS system EIICBA or EIICB component: BC359_14550.
Salicin => Salicin 6-phosphate. Protein N(pi)-phospho-L-histidine + Salicin <=> Protein histidine + Salicin 6-phosphate (R04394, EC 2.7.1.-). Catalysed by sugar PTS system EIIA component: BC359_07975.
Salicin 6-phosphate => beta-D-Glucose 6-phosphate. Salicin 6-phosphate + H2O <=> Salicyl alcohol + beta-D-Glucose 6-phosphate (R05134, EC 3.2.1.86). Catalysed by 6-phospho-beta-glucosidase: BC359_11040.
Arbutin => Arbutin 6-phosphate. Protein N(pi)-phospho-L-histidine + Arbutin <=> Protein histidine + Arbutin 6-phosphate (R05132, EC 2.7.1.-). Catalysed by sugar PTS system EIIA component: BC359_07975.
Arbutin 6-phosphate => beta-D-Glucose 6-phosphate. Arbutin 6-phosphate + H2O <=> Hydroquinone + beta-D-Glucose 6-phosphate (R05133, EC 3.2.1.86). Catalysed by 6-phospho-beta-glucosidase: BC359_11040.

[Modules complete in this genome]
Glycolysis, core module involving three-carbon compounds (M00002)
Gluconeogenesis, oxaloacetate => fructose-6P (M00003)
Glycolysis (Embden-Meyerhof pathway), glucose => pyruvate (M00001)
Pyruvate oxidation, pyruvate => acetyl-CoA (M00307)
